Folate biosynthesis in Gimibacter soli 6D33

Genome GCF_028463845.1 (Alphaproteobacteria); 7 of 9 orthologous groups present.

- FolE, GTP cyclohydrolase I (COG0302; EC 3.5.4.16): PH603_RS04580 (WP_289504787.1, 215 aa)
  GTP + H2O = 7,8-dihydroneopterin 3'-triphosphate + formate + H(+)
- PhoA, Alkaline phosphatase (COG1785; EC 3.1.3.1): PH603_RS11050 (WP_289502590.1, 487 aa)
  a phosphate monoester + H2O = an alcohol + phosphate
- FolB, Dihydroneopterin aldolase (COG1539; EC 4.1.2.25): PH603_RS06785 (WP_289505279.1, 144 aa)
  7,8-dihydroneopterin = 6-hydroxymethyl-7,8-dihydropterin + glycolaldehyde
- FolK, 7,8-dihydro-6-hydroxymethylpterin-pyrophosphokinase (COG0801; EC 2.7.6.3): PH603_RS08200 (WP_289505594.1, 194 aa)
  6-hydroxymethyl-7,8-dihydropterin + ATP = (7,8-dihydropterin-6-yl)methyl diphosphate + AMP + H(+)
- FolP, Dihydropteroate synthase (COG0294; EC 2.5.1.15): PH603_RS14670 (WP_289503378.1, 373 aa)
  (7,8-dihydropterin-6-yl)methyl diphosphate + 4-aminobenzoate = 7,8-dihydropteroate + diphosphate
- FolC, Folylpolyglutamate synthase/Dihydrofolate synthase (COG0285; EC 6.3.2.12;EC 6.3.2.17): PH603_RS03790 (WP_289504609.1, 439 aa)
  7,8-dihydropteroate + L-glutamate + ATP = 7,8-dihydrofolate + ADP + phosphate + H(+); (6S)-5,6,7,8-tetrahydrofolyl-(gamma-L-Glu)(n) + L-glutamate + ATP = (6S)-5,6,7,8-tetrahydrofolyl-(gamma-L-Glu)(n+1) + ADP + phosphate + H(+)
- FolA, Dihydrofolate reductase (COG0262; EC 1.5.1.3): PH603_RS13580 (WP_289503078.1, 161 aa)
  (6S)-5,6,7,8-tetrahydrofolate + NADP(+) = 7,8-dihydrofolate + NADPH + H(+)
Not found in this genome: FolE2 (COG1469), NIF3 (COG0327)
